Pathway: Glycerophospholipid metabolism - Jejuibacter calystegiae
KEGG pathway izh00564
Organism: Jejuibacter calystegiae (Prokaryotes > Bacteria > Enterobacteria > Jejuibacter)
Projected from a reference pathway through KEGG orthologs, so not all of it need apply to this organism.
Class: Metabolism > Lipid metabolism

Phosphatidylethanolamine (PE) biosynthesis, PA => PS => PE (module M00093, complete in this genome)
1. Phosphatidate => CDP-diacylglycerol. CTP + Phosphatidate <=> Diphosphate + CDP-diacylglycerol (R01799, EC 2.7.7.41). Catalysed by phosphatidate cytidylyltransferase: cdsA (FEM41_10030).
2. CDP-diacylglycerol => Phosphatidylserine. CDP-diacylglycerol + L-Serine <=> CMP + Phosphatidylserine (R01800, EC 2.7.8.8). Catalysed by CDP-diacylglycerol---serine O-phosphatidyltransferase: pssA (FEM41_23815).
3. Phosphatidylserine => Phosphatidylethanolamine. Phosphatidylserine <=> Phosphatidylethanolamine + CO2 (R02055, EC 4.1.1.65). Catalysed by phosphatidylserine decarboxylase: psd (FEM41_07810).

Further reactions
- 1,2-Diacyl-sn-glycerol => Phosphatidate. ATP + 1,2-Diacyl-sn-glycerol <=> ADP + Phosphatidate (R02240, EC 2.7.1.107). Catalysed by diacylglycerol kinase (ATP): FEM41_07220.
- Phosphatidylcholine => 1-Acyl-sn-glycero-3-phosphocholine. Phosphatidylcholine + H2O <=> 1-Acyl-sn-glycero-3-phosphocholine + Fatty acid (R01315, EC 3.1.1.4). Catalysed by phospholipase A1/A2: pldA (FEM41_06720).
- Phosphatidylcholine => 2-Acyl-sn-glycero-3-phosphocholine. Phosphatidylcholine + H2O <=> 2-Acyl-sn-glycero-3-phosphocholine + Fatty acid (R01316, EC 3.1.1.32). Catalysed by phospholipase A1/A2: pldA.
- sn-Glycero-3-phosphocholine => sn-Glycerol 3-phosphate + Choline. sn-Glycero-3-phosphocholine + H2O <=> Choline + sn-Glycerol 3-phosphate (R01030, EC 3.1.4.46). Catalysed by glycerophosphoryl diester phosphodiesterase: ugpQ (FEM41_03835), glpQ (FEM41_22165).
- sn-Glycerol 3-phosphate <=> Glycerone phosphate. sn-Glycerol 3-phosphate + NAD+ <=> Glycerone phosphate + NADH + H+ (R00842, EC 1.1.1.94). Catalysed by glycerol-3-phosphate dehydrogenase (NAD(P)+): gpsA (FEM41_06165).
- 1-Acyl-sn-glycerol 3-phosphate => Phosphatidate. Phosphatidate + CoA <=> 1-Acyl-sn-glycerol 3-phosphate + Acyl-CoA (R02241, EC 2.3.1.51). Catalysed by 1-acyl-sn-glycerol-3-phosphate acyltransferase: FEM41_01705.
- sn-Glycerol 3-phosphate <=> Glycerone phosphate. sn-Glycerol 3-phosphate + NADP+ <=> Glycerone phosphate + NADPH + H+ (R00844, EC 1.1.1.94). Catalysed by glycerol-3-phosphate dehydrogenase (NAD(P)+): gpsA.
- sn-Glycerol 3-phosphate <=> Glycerone phosphate. sn-Glycerol 3-phosphate + FAD <=> Glycerone phosphate + FADH2 (R00848, EC 1.1.5.3). Catalysed by glycerol-3-phosphate dehydrogenase: FEM41_03790.
- sn-Glycerol 3-phosphate => 1-Acyl-sn-glycerol 3-phosphate. sn-Glycerol 3-phosphate + Acyl-CoA <=> 1-Acyl-sn-glycerol 3-phosphate + CoA (R00851, EC 2.3.1.15). Catalysed by glycerol-3-phosphate O-acyltransferase: plsB (FEM41_07215).
- sn-Glycerol 3-phosphate => CDP-glycerol. CTP + sn-Glycerol 3-phosphate <=> Diphosphate + CDP-glycerol (R00856, EC 2.7.7.39). Catalysed by glycerol-3-phosphate cytidylyltransferase: FEM41_21465.
- sn-Glycerol 3-phosphate => 1-Acyl-sn-glycerol 3-phosphate. Acyl phosphate + sn-Glycerol 3-phosphate <=> 1-Acyl-sn-glycerol 3-phosphate + Orthophosphate (R12241, EC 2.3.1.275). Catalysed by acyl phosphate:glycerol-3-phosphate acyltransferase: plsY (FEM41_01835).
- Phosphatidylserine => 2-Acyl-sn-glycero-3-phosphoserine. Phosphatidylserine + H2O <=> 2-Acyl-sn-glycero-3-phosphoserine + Fatty acid (R04034, EC 3.1.1.32). Catalysed by phospholipase A1/A2: pldA.
- Phosphatidylethanolamine => 1-Acyl-sn-glycero-3-phosphoethanolamine. Phosphatidylethanolamine + H2O <=> 1-Acyl-sn-glycero-3-phosphoethanolamine + Fatty acid (R02053, EC 3.1.1.4). Catalysed by phospholipase A1/A2: pldA.
- sn-Glycero-3-phosphoethanolamine => Ethanolamine + sn-Glycerol 3-phosphate. sn-Glycero-3-phosphoethanolamine + H2O <=> Ethanolamine + sn-Glycerol 3-phosphate (R01470, EC 3.1.4.46). Catalysed by glycerophosphoryl diester phosphodiesterase: ugpQ, glpQ.
- Phosphatidylethanolamine => 2-Acyl-sn-glycero-3-phosphoethanolamine. Phosphatidylethanolamine + H2O <=> 2-Acyl-sn-glycero-3-phosphoethanolamine + Fatty acid (R02054, EC 3.1.1.32). Catalysed by phospholipase A1/A2: pldA.
- 2-Acyl-sn-glycero-3-phosphoethanolamine => Phosphatidylethanolamine. Acyl-[acyl-carrier protein] + 2-Acyl-sn-glycero-3-phosphoethanolamine <=> Acyl-carrier protein + Phosphatidylethanolamine (R04864, EC 2.3.1.40). Catalysed by acyl-[acyl-carrier-protein]-phospholipid O-acyltransferase / long-chain-fatty-acid--[acyl-carrier-protein] ligase: FEM41_00520.
- CDP-diacylglycerol => Phosphatidate. CDP-diacylglycerol + H2O <=> CMP + Phosphatidate (R01797, EC 3.6.1.26). Catalysed by CDP-diacylglycerol pyrophosphatase: FEM41_06210.
- CDP-diacylglycerol => Phosphatidylglycerophosphate. CDP-diacylglycerol + sn-Glycerol 3-phosphate <=> CMP + Phosphatidylglycerophosphate (R01801, EC 2.7.8.5). Catalysed by CDP-diacylglycerol---glycerol-3-phosphate 3-phosphatidyltransferase: pgsA (FEM41_20965).
- Phosphatidylglycerophosphate => Phosphatidylglycerol. Phosphatidylglycerophosphate + H2O <=> Phosphatidylglycerol + Orthophosphate (R02029, EC 3.1.3.27). Catalysed by phosphatidylglycerophosphatase A: pgpA (FEM41_10890); phosphatidylglycerophosphatase B: pgpB (FEM41_18910); phosphatidylglycerophosphatase C: aphA (FEM41_23620).
- Phosphatidylglycerol => Cardiolipin. 2 Phosphatidylglycerol <=> Cardiolipin + Glycerol (R07390, EC 2.7.8.-). Catalysed by cardiolipin synthase A/B: clsB (FEM41_13855), cls (FEM41_19085).
- Phosphatidylglycerol => Cardiolipin. Phosphatidylglycerol + Phosphatidylethanolamine <=> Cardiolipin + Ethanolamine (R11062, EC 2.7.8.-). Catalysed by cardiolipin synthase C: FEM41_15365.

Other genes on the map
- pldB (FEM41_06735): lysophospholipase L2 [K01048; EC 3.1.1.5]

Modules complete in this genome
- Phosphatidylethanolamine (PE) biosynthesis, PA => PS => PE (M00093)
